Galactose metabolism in Illadopsis cleaveri

Class: Carbohydrate metabolism. Proteins placed by automatic annotation (unreviewed entries).

Member: aldose 1-epimerase (EC 5.1.3.3). Genes: Galm (ILLCLE_R09431, A0A7L1CFN2)
  alpha-D-glucose = beta-D-glucose [RHEA:10264]
  alpha-D-galactose = beta-D-galactose [RHEA:28675]
Member: UDP-glucose 4-epimerase (EC 5.1.3.2); UDP-N-acetylglucosamine 4-epimerase (EC 5.1.3.7). Genes: Gale (ILLCLE_R00849, A0A7L1C2Y9)
  UDP-alpha-D-glucose = UDP-alpha-D-galactose [RHEA:22168]
  UDP-N-acetyl-alpha-D-glucosamine = UDP-N-acetyl-alpha-D-galactosamine [RHEA:20517]
